Xam_rpfCGH_CSM_DEGs_workspace (davidoctaviobotero/Xpm_metabolic_model): Fatty acid biosynthesis
Organism: Xanthomonas phaseoli pv. manihotis str. CIO151
3 reactions and 11 genes.
The model file names no subsystems; reactions are grouped by the subsystem or pathway that their identifiers have in BiGG, VMH, KEGG or MetaCyc, so a group may be only a fragment of its pathway.

1. Fatty acyl ACP synthase  n C140ACP   mitochondrial (FAS140ACPm)
   H2O + CO2 + 2 NADP+ + ACP + Myristoyl-ACP (n-C14:0ACP) → 2 H+ + 2 NADPH + Malonyl-[acyl-carrier protein] + Dodecanoyl-ACP (n-C12:0ACP)  (cytosol)
   Genes: unknown gene

2. dodecanoyl-[acyl-carrier-protein]:malonyl-[acyl-carrier-protein] (rxn05345_c0), EC 2.3.1.179, 2.3.1.180, 2.3.1.41
   Malonyl-[acyl-carrier protein] + Dodecanoyl-ACP (n-C12:0ACP) → CO2 + ACP + 3-Oxotetradecanoyl-[acyl-carrier protein]  (cytosol)
   Genes: ((1185660.4.peg.1140 or 1185660.4.peg.2283) and 1185660.4.peg.1145) or 1185660.4.peg.3695

3. (3R)-3-Hydroxytetradecanoyl-[acyl-carrier-protein]:NADP+ (rxn05342_c0), EC 1.1.1.100, 2.3.1.85, 2.3.1.86
   NADPH + 3-Oxotetradecanoyl-[acyl-carrier protein] ⇌ NADP+ + (R)-3-Hydroxytetradecanoyl-[acyl-carrier protein]  (cytosol)
   Genes: 1185660.4.peg.3578 or 1185660.4.peg.1143 or 1185660.4.peg.4522 or 1185660.4.peg.401 or 1185660.4.peg.409 or 1185660.4.peg.1112 or 1185660.4.peg.3753